A KEGG organism pathway
Organism: Leptospira santarosai (Prokaryotes > Bacteria > Spirochaetota > Leptospira)
Genes are placed on KEGG's reference pathway by orthology. The organism may not use every step.

[Reactions]
- L-Tyrosine <=> 3-(4-Hydroxyphenyl)pyruvate. L-Tyrosine + 2-Oxoglutarate <=> 3-(4-Hydroxyphenyl)pyruvate + L-Glutamate (R00734, EC 2.6.1.1, 2.6.1.9). Catalysed by aspartate aminotransferase: LSS_09439; histidinol-phosphate aminotransferase: LSS_16261.
- Prephenate => 3-(4-Hydroxyphenyl)pyruvate. Prephenate + NAD+ <=> 3-(4-Hydroxyphenyl)pyruvate + CO2 + NADH + H+ (R01728, EC 1.3.1.12). Catalysed by prephenate dehydrogenase: LSS_02989.

The pathway described above: Novobiocin biosynthesis - Leptospira santarosai
KEGG pathway lst00401
Class: Metabolism > Biosynthesis of other secondary metabolites
